Cell cycle organisation > cytokinesis > phragmoplast disassembly > NACK-PQR signalling pathway > MAPKK-kinase (NPK/ANP)
Setaria viridis, MapMan bin assignment (PLAZA 5.0)

Identifier: 13.4.4.1.2
Parent bin: Cell cycle organisation > cytokinesis > phragmoplast disassembly > NACK-PQR signalling pathway

Genes assigned to this bin (2):
- LOC117843776 (mitogen-activated protein kinase kinase kinase NPK1)
- LOC117861521 (mitogen-activated protein kinase kinase kinase NPK1)
